UMP biosynthesis via de novo pathway in Leyella stercorea

Class: Pyrimidine metabolism. Proteins placed by automatic annotation (unreviewed entries).

Sub-pathway: (S)-dihydroorotate from bicarbonate
Step 1 of 3: carbamoyl-phosphate synthase (glutamine-hydrolyzing) (EC 6.3.5.5); glutaminase (EC 3.5.1.2). Genes: carA (DW060_06280, A0A3R6MLX7)
  hydrogencarbonate + L-glutamine + 2 ATP + H2O = carbamoyl phosphate + L-glutamate + 2 ADP + phosphate + 2 H(+) [RHEA:18633]
  L-glutamine + H2O = L-glutamate + NH4(+) [RHEA:15889]
Step 2 of 3: aspartate carbamoyltransferase (EC 2.1.3.2). Genes: pyrB (DW060_05275, A0A3C0CG06)
  carbamoyl phosphate + L-aspartate = N-carbamoyl-L-aspartate + phosphate + H(+) [RHEA:20013]

Sub-pathway: UMP from orotate
Step 1 of 2: orotate phosphoribosyltransferase (EC 2.4.2.10). Genes: pyrE (DW060_08155, A0A415GKR2)
  orotidine 5'-phosphate + diphosphate = orotate + 5-phospho-alpha-D-ribose 1-diphosphate [RHEA:10380]
Step 2 of 2: orotidine-5'-phosphate decarboxylase (EC 4.1.1.23). Genes: pyrF (DW060_05910, A0A3R6FKS9)
  orotidine 5'-phosphate + H(+) = UMP + CO2 [RHEA:11596]
